Amino sugar and nucleotide sugar metabolism - Pseudomonas trivialis
KEGG pathway ptv00520
Organism: Pseudomonas trivialis (Prokaryotes > Bacteria > other Gammaproteobacteria > Pseudomonas)
The steps and any description are KEGG's general ones. This genome's genes are matched to them by orthology.
Class: Metabolism > Glycan biosynthesis and metabolism

UDP-MurNAc biosynthesis, Fru-6P => UDP-MurNAc (module M00995, complete in this genome)
(1) D-Fructose 6-phosphate => D-Glucosamine 6-phosphate. L-Glutamine + D-Fructose 6-phosphate <=> L-Glutamate + D-Glucosamine 6-phosphate (R00768, EC 2.6.1.16). Catalysed by glutamine---fructose-6-phosphate transaminase (isomerizing): AA957_14540, AA957_19735.
(2) D-Glucosamine 6-phosphate <=> alpha-D-Glucosamine 1-phosphate. alpha-D-Glucosamine 1-phosphate <=> D-Glucosamine 6-phosphate (R02060, EC 5.4.2.10). Catalysed by phosphoglucosamine mutase: glmM (AA957_18670).
(3) alpha-D-Glucosamine 1-phosphate => N-Acetyl-alpha-D-glucosamine 1-phosphate. Acetyl-CoA + alpha-D-Glucosamine 1-phosphate <=> CoA + N-Acetyl-alpha-D-glucosamine 1-phosphate (R05332, EC 2.3.1.157). Catalysed by bifunctional UDP-N-acetylglucosamine pyrophosphorylase / glucosamine-1-phosphate N-acetyltransferase: glmU (AA957_14530), AA957_01210.
(4) N-Acetyl-alpha-D-glucosamine 1-phosphate => UDP-N-acetyl-alpha-D-glucosamine. UTP + N-Acetyl-alpha-D-glucosamine 1-phosphate <=> Diphosphate + UDP-N-acetyl-alpha-D-glucosamine (R00416, EC 2.7.7.23). Catalysed by bifunctional UDP-N-acetylglucosamine pyrophosphorylase / glucosamine-1-phosphate N-acetyltransferase: glmU, AA957_01210.
(5) UDP-N-acetyl-alpha-D-glucosamine => UDP-N-acetyl-3-(1-carboxyvinyl)-D-glucosamine. Phosphoenolpyruvate + UDP-N-acetyl-alpha-D-glucosamine <=> UDP-N-acetyl-3-(1-carboxyvinyl)-D-glucosamine + Orthophosphate (R00660, EC 2.5.1.7). Catalysed by UDP-N-acetylglucosamine 1-carboxyvinyltransferase: AA957_09510.
(6) UDP-N-acetyl-3-(1-carboxyvinyl)-D-glucosamine => UDP-N-acetylmuramate. UDP-N-acetylmuramate + NAD+ <=> UDP-N-acetyl-3-(1-carboxyvinyl)-D-glucosamine + NADH + H+ (R03191, EC 1.3.1.98). Catalysed by UDP-N-acetylmuramate dehydrogenase: AA957_26010. Alternatively: UDP-N-acetylmuramate + NADP+ <=> UDP-N-acetyl-3-(1-carboxyvinyl)-D-glucosamine + NADPH + H+ (R03192, EC 1.3.1.98). Catalysed by UDP-N-acetylmuramate dehydrogenase: AA957_26010.

UDP-MurNAc biosynthesis, anhMurNAc => UDP-MurNAc (module M00996, complete in this genome)
(1) 1,6-Anhydro-N-acetyl-beta-muramate => N-Acetylmuramic acid 6-phosphate. ATP + 1,6-Anhydro-N-acetyl-beta-muramate + H2O <=> ADP + N-Acetylmuramic acid 6-phosphate (R12755, EC 2.7.1.170). Catalysed by anhydro-N-acetylmuramic acid kinase: AA957_17300.
(2) N-Acetylmuramic acid 6-phosphate => N-Acetylmuramate. N-Acetylmuramic acid 6-phosphate + H2O <=> N-Acetylmuramate + Orthophosphate (R11785, EC 3.1.3.105). Catalysed by N-acetyl-D-muramate 6-phosphate phosphatase: AA957_05985.
(3) N-Acetylmuramate => N-Acetylmuramic acid alpha-1-phosphate. N-Acetylmuramate + ATP <=> N-Acetylmuramic acid alpha-1-phosphate + ADP (R11024, EC 2.7.1.221). Catalysed by N-acetylmuramate 1-kinase: AA957_17150.
(4) N-Acetylmuramic acid alpha-1-phosphate => UDP-N-acetylmuramate. N-Acetylmuramic acid alpha-1-phosphate + UTP <=> UDP-N-acetylmuramate + Diphosphate (R11025, EC 2.7.7.99). Catalysed by N-acetyl-alpha-D-muramate 1-phosphate uridylyltransferase: AA957_17155.

UDP-Glc biosynthesis, Glc => UDP-Glc (module M00549, complete in this genome)
(1) alpha-D-Glucose => alpha-D-Glucose 6-phosphate. ATP + alpha-D-Glucose <=> ADP + alpha-D-Glucose 6-phosphate (R01786, EC 2.7.1.2). Catalysed by glucokinase: AA957_20050.
(2) alpha-D-Glucose 6-phosphate <=> D-Glucose 1-phosphate. D-Glucose 1-phosphate <=> alpha-D-Glucose 6-phosphate (R00959, EC 5.4.2.2). Catalysed by phosphoglucomutase: AA957_00370; phosphomannomutase / phosphoglucomutase: AA957_15200.
(3) D-Glucose 1-phosphate <=> UDP-glucose. UTP + D-Glucose 1-phosphate <=> Diphosphate + UDP-glucose (R00289, EC 2.7.7.9). Catalysed by UTP--glucose-1-phosphate uridylyltransferase: AA957_29025.

GDP-Man biosynthesis, Fru-6P => GDP-Man (module M01000, complete in this genome)
(1) D-Fructose 6-phosphate <=> D-Mannose 6-phosphate. D-Mannose 6-phosphate <=> D-Fructose 6-phosphate (R00772, EC 5.3.1.8). Catalysed by mannose-1-phosphate guanylyltransferase / mannose-6-phosphate isomerase: AA957_09105, AA957_04465.
(2) D-Mannose 6-phosphate <=> D-Mannose 1-phosphate (R01818, EC 5.4.2.8). Catalysed by phosphomannomutase / phosphoglucomutase: AA957_15200.
(3) D-Mannose 1-phosphate <=> GDP-mannose. GTP + D-Mannose 1-phosphate <=> Diphosphate + GDP-mannose (R00885, EC 2.7.7.13). Catalysed by mannose-1-phosphate guanylyltransferase: cpsB (AA957_26915); mannose-1-phosphate guanylyltransferase / mannose-6-phosphate isomerase: AA957_09105, AA957_04465.

Further reactions
  UDP-glucose => UDP-glucuronate. UDP-glucose + H2O + 2 NAD+ <=> UDP-glucuronate + 2 NADH + 2 H+ (R00286, EC 1.1.1.22). Catalysed by UDPglucose 6-dehydrogenase: AA957_29305, AA957_26855.
  UDP-glucose <=> UDP-alpha-D-galactose (R00291, EC 5.1.3.2). Catalysed by UDP-glucose 4-epimerase: AA957_12955, AA957_11650.
  N-Acetyl-D-glucosamine 6-phosphate => D-Glucosamine 6-phosphate. N-Acetyl-D-glucosamine 6-phosphate + H2O <=> D-Glucosamine 6-phosphate + Acetate (R02059, EC 3.5.1.25). Catalysed by N-acetylglucosamine-6-phosphate deacetylase: AA957_19740.
  N-Acetyl-D-glucosamine => N-Acetyl-D-glucosamine 6-phosphate. Protein N(pi)-phospho-L-histidine + N-Acetyl-D-glucosamine <=> Protein histidine + N-Acetyl-D-glucosamine 6-phosphate (R05199, EC 2.7.1.193). Catalysed by N-acetylglucosamine PTS system EIICBA or EIICB component: AA957_19725.
  N-Acetyl-D-glucosamine => N-Acetyl-alpha-D-glucosamine 1-phosphate. N-Acetyl-D-glucosamine + ATP <=> N-Acetyl-alpha-D-glucosamine 1-phosphate + ADP (R08968, EC 2.7.1.162, 2.7.1.-). Catalysed by N-acetylmuramate 1-kinase: AA957_17150.
  Chitobiose => N-Acetyl-D-glucosamine. Chitobiose + H2O <=> 2 N-Acetyl-D-glucosamine (R00022, EC 3.2.1.52). Catalysed by beta-N-acetylhexosaminidase: AA957_06300.
  alpha-D-Glucose 6-phosphate <=> beta-D-Fructose 6-phosphate (R02740, EC 5.3.1.9). Catalysed by glucose-6-phosphate isomerase: AA957_18750.
  alpha-D-Glucose 6-phosphate <=> D-Fructose 6-phosphate (R13199, EC 5.3.1.9). Catalysed by glucose-6-phosphate isomerase: AA957_18750.
  GDP-mannose => GDP-D-mannuronate. GDP-mannose + H2O + 2 NAD+ <=> GDP-D-mannuronate + 2 NADH + 2 H+ (R00880, EC 1.1.1.132). Catalysed by GDP-mannose 6-dehydrogenase: AA957_09045.
  GDP-L-fucose <=> GDP-4-dehydro-6-deoxy-D-mannose. GDP-L-fucose + NADP+ <=> GDP-4-dehydro-6-deoxy-D-mannose + NADPH + H+ (R05692, EC 1.1.1.271). Catalysed by GDP-L-fucose synthase: AA957_26900.
  D-Fructose => D-Fructose 6-phosphate. ATP + D-Fructose <=> ADP + D-Fructose 6-phosphate (R00760, EC 2.7.1.4). Catalysed by fructokinase: AA957_01560.

Other genes on the map
  AA957_05815: UDP-glucose 4-epimerase [K15894; EC 4.2.1.115]
  AA957_29330: UDP-4-amino-4-deoxy-L-arabinose formyltransferase [K10011; EC 2.1.2.13, 1.1.1.305]
  AA957_29335: UDP phosphate 4-deoxy-4-formamido-L-arabinose transferase [K10012; EC 2.4.2.53]
  AA957_29325: 4-deoxy-4-formamido-L-arabinose-phospho-UDP deformylase [K13014; EC 3.5.1.-]
  AA957_26895: GDP-mannose 4,6-dehydratase [K01711; EC 4.2.1.47]
  AA957_15625: CDP-6-deoxy-delta-3,4-glucoseen reductase [K00523; EC 1.17.1.1]

Modules complete in this genome
  UDP-Glc biosynthesis, Glc => UDP-Glc (M00549)
  UDP-GlcNAc biosynthesis, prokaryotes, Fru-6P => UDP-GlcNAc (M00909)
  UDP-MurNAc biosynthesis, Fru-6P => UDP-MurNAc (M00995)
  UDP-MurNAc biosynthesis, anhMurNAc => UDP-MurNAc (M00996)
  GDP-Man biosynthesis, Fru-6P => GDP-Man (M01000)
